Clusters of the STRING functional association network
Organism: Puccinia coronata

Positive regulation of response to stimulus, and Kyakuja-Dileera-Zisupton transposase: PCANC_28622 (Uncharacterized protein); PCANC_26806 (Uncharacterized protein); PCANC_26807 (Uncharacterized protein); PCANC_27467 (Uncharacterized protein); PCANC_24884 (Uncharacterized protein); PCANC_21933 (Uncharacterized protein); PCANC_17061 (Uncharacterized protein); PCANC_17462 (Uncharacterized protein); PCANC_15566 (Uncharacterized protein); PCANC_03894 (Uncharacterized protein); PCANC_05445 (Uncharacterized protein); PCANC_05070 (Uncharacterized protein); PCANC_28644 (Uncharacterized protein); PCANC_23586 (Uncharacterized protein); PCANC_26333 (CxC1 domain-containing protein); PCANC_22777 (Uncharacterized protein); PCANC_23265 (Uncharacterized protein); PCANC_23085 (Uncharacterized protein); PCANC_19757 (Uncharacterized protein); PCANC_18292 (Uncharacterized protein); PCANC_19637 (Uncharacterized protein); PCANC_19310 (Uncharacterized protein); PCANC_24558 (Uncharacterized protein); PCANC_09931 (Uncharacterized protein); PCANC_09576 (Uncharacterized protein); PCANC_10754 (Uncharacterized protein); PCANC_07490 (Uncharacterized protein); PCANC_03614 (Uncharacterized protein); PCANC_06840 (CxC1 domain-containing protein); PCANC_02258 (Uncharacterized protein); PCANC_02043 (Uncharacterized protein); PCANC_02044 (Uncharacterized protein); PCANC_01225 (Uncharacterized protein); PCANC_00219 (Uncharacterized protein)
Positive regulation of response to stimulus, and Kyakuja-Dileera-Zisupton transposase: PCANC_28622 (Uncharacterized protein); PCANC_26806 (Uncharacterized protein); PCANC_26807 (Uncharacterized protein); PCANC_27467 (Uncharacterized protein); PCANC_24884 (Uncharacterized protein); PCANC_21933 (Uncharacterized protein); PCANC_17462 (Uncharacterized protein); PCANC_15566 (Uncharacterized protein); PCANC_03894 (Uncharacterized protein); PCANC_05445 (Uncharacterized protein); PCANC_05070 (Uncharacterized protein); PCANC_28644 (Uncharacterized protein); PCANC_26333 (CxC1 domain-containing protein); PCANC_22777 (Uncharacterized protein); PCANC_23265 (Uncharacterized protein); PCANC_19757 (Uncharacterized protein); PCANC_18292 (Uncharacterized protein); PCANC_19310 (Uncharacterized protein); PCANC_09931 (Uncharacterized protein); PCANC_10754 (Uncharacterized protein); PCANC_07490 (Uncharacterized protein); PCANC_03614 (Uncharacterized protein); PCANC_06840 (CxC1 domain-containing protein); PCANC_02258 (Uncharacterized protein); PCANC_02043 (Uncharacterized protein); PCANC_02044 (Uncharacterized protein); PCANC_01225 (Uncharacterized protein); PCANC_00219 (Uncharacterized protein)
Positive regulation of response to stimulus, and Kyakuja-Dileera-Zisupton transposase: PCANC_26807 (Uncharacterized protein); PCANC_24884 (Uncharacterized protein); PCANC_21933 (Uncharacterized protein); PCANC_17462 (Uncharacterized protein); PCANC_15566 (Uncharacterized protein); PCANC_03894 (Uncharacterized protein); PCANC_05070 (Uncharacterized protein); PCANC_28644 (Uncharacterized protein); PCANC_22777 (Uncharacterized protein); PCANC_23265 (Uncharacterized protein); PCANC_19757 (Uncharacterized protein); PCANC_19310 (Uncharacterized protein); PCANC_09931 (Uncharacterized protein); PCANC_03614 (Uncharacterized protein); PCANC_06840 (CxC1 domain-containing protein); PCANC_02258 (Uncharacterized protein); PCANC_02043 (Uncharacterized protein); PCANC_01225 (Uncharacterized protein)
Positive regulation of response to stimulus, and Kyakuja-Dileera-Zisupton transposase: PCANC_26807 (Uncharacterized protein); PCANC_21933 (Uncharacterized protein); PCANC_17462 (Uncharacterized protein); PCANC_15566 (Uncharacterized protein); PCANC_28644 (Uncharacterized protein); PCANC_22777 (Uncharacterized protein); PCANC_23265 (Uncharacterized protein); PCANC_19310 (Uncharacterized protein); PCANC_09931 (Uncharacterized protein); PCANC_02043 (Uncharacterized protein); PCANC_01225 (Uncharacterized protein)
Positive regulation of response to stimulus: PCANC_21933 (Uncharacterized protein); PCANC_23265 (Uncharacterized protein); PCANC_19310 (Uncharacterized protein); PCANC_09931 (Uncharacterized protein); PCANC_01225 (Uncharacterized protein)
deSUMOylase activity, and Positive regulation of response to stimulus: PCANC_24884 (Uncharacterized protein); PCANC_03894 (Uncharacterized protein); PCANC_05070 (Uncharacterized protein); PCANC_19757 (Uncharacterized protein); PCANC_03614 (Uncharacterized protein); PCANC_06840 (CxC1 domain-containing protein); PCANC_02258 (Uncharacterized protein)
Positive regulation of response to stimulus, and Collagen formation: PCANC_05445 (Uncharacterized protein); PCANC_26333 (CxC1 domain-containing protein); PCANC_18292 (Uncharacterized protein); PCANC_10754 (Uncharacterized protein); PCANC_02044 (Uncharacterized protein); PCANC_00219 (Uncharacterized protein)
Mixed, incl. Positive regulation of response to stimulus: PCANC_17061 (Uncharacterized protein); PCANC_23586 (Uncharacterized protein); PCANC_23085 (Uncharacterized protein); PCANC_19637 (Uncharacterized protein); PCANC_09576 (Uncharacterized protein)
Kyakuja-Dileera-Zisupton transposase, and Positive regulation of response to stimulus: PCANC_28822 (Uncharacterized protein); PCANC_27956 (Uncharacterized protein); PCANC_05027 (CxC1 domain-containing protein); PCANC_25931 (Uncharacterized protein); PCANC_23084 (Uncharacterized protein); PCANC_19023 (CxC1 domain-containing protein); PCANC_07137 (Uncharacterized protein); PCANC_07619 (Uncharacterized protein); PCANC_10262 (Uncharacterized protein); PCANC_14100 (CxC1 domain-containing protein); PCANC_02345 (Uncharacterized protein); PCANC_03429 (Uncharacterized protein); PCANC_01262 (Uncharacterized protein); PCANC_01267 (Uncharacterized protein); PCANC_01266 (Uncharacterized protein)
Kyakuja-Dileera-Zisupton transposase, and Positive regulation of response to stimulus: PCANC_10262 (Uncharacterized protein); PCANC_14100 (CxC1 domain-containing protein); PCANC_02345 (Uncharacterized protein); PCANC_03429 (Uncharacterized protein); PCANC_01267 (Uncharacterized protein)
Kyakuja-Dileera-Zisupton transposase, and Positive regulation of response to stimulus: PCANC_27956 (Uncharacterized protein); PCANC_05027 (CxC1 domain-containing protein); PCANC_25931 (Uncharacterized protein); PCANC_23084 (Uncharacterized protein); PCANC_07137 (Uncharacterized protein); PCANC_01266 (Uncharacterized protein)
Mixed, incl. Transposon, En/Spm-like, and Positive regulation of response to stimulus: PCANC_03635 (Uncharacterized protein); PCANC_26592 (Uncharacterized protein); PCANC_27920 (Uncharacterized protein); PCANC_19645 (Uncharacterized protein); PCANC_15168 (Uncharacterized protein); PCANC_13673 (Uncharacterized protein); PCANC_07916 (C2H2-type domain-containing protein); PCANC_06010 (Uncharacterized protein)
Mixed, incl. Transposon, En/Spm-like, and Kyakuja-Dileera-Zisupton transposase: PCANC_24686 (Uncharacterized protein); PCANC_14778 (Uncharacterized protein); PCANC_19994 (Uncharacterized protein); PCANC_07163 (Uncharacterized protein); PCANC_07395 (CxC1 domain-containing protein); PCANC_03188 (Uncharacterized protein); PCANC_24154 (Uncharacterized protein); PCANC_20757 (CxC1 domain-containing protein); PCANC_19240 (Uncharacterized protein); PCANC_14575 (CxC1 domain-containing protein); PCANC_12471 (Uncharacterized protein); PCANC_23461 (Uncharacterized protein); PCANC_13231 (CxC1 domain-containing protein); PCANC_18372 (Uncharacterized protein); PCANC_06575 (Uncharacterized protein); PCANC_12169 (CxC1 domain-containing protein); PCANC_15240 (Uncharacterized protein); PCANC_01099 (Uncharacterized protein)
Mixed, incl. Transposon, En/Spm-like, and CxC1-like cysteine cluster associated with KDZ transposases: PCANC_24686 (Uncharacterized protein); PCANC_19994 (Uncharacterized protein); PCANC_07163 (Uncharacterized protein); PCANC_07395 (CxC1 domain-containing protein); PCANC_03188 (Uncharacterized protein); PCANC_20757 (CxC1 domain-containing protein); PCANC_19240 (Uncharacterized protein); PCANC_14575 (CxC1 domain-containing protein); PCANC_23461 (Uncharacterized protein); PCANC_13231 (CxC1 domain-containing protein); PCANC_06575 (Uncharacterized protein); PCANC_01099 (Uncharacterized protein)
Transposon, En/Spm-like, and CxC1-like cysteine cluster associated with KDZ transposases: PCANC_19994 (Uncharacterized protein); PCANC_07163 (Uncharacterized protein); PCANC_20757 (CxC1 domain-containing protein); PCANC_13231 (CxC1 domain-containing protein); PCANC_06575 (Uncharacterized protein)
Kyakuja-Dileera-Zisupton transposase, and Positive regulation of response to stimulus: PCANC_14778 (Uncharacterized protein); PCANC_24154 (Uncharacterized protein); PCANC_12471 (Uncharacterized protein); PCANC_18372 (Uncharacterized protein); PCANC_12169 (CxC1 domain-containing protein); PCANC_15240 (Uncharacterized protein)
Mostly uncharacterized, incl. Cell-cell adhesion via plasma-membrane adhesion molecules, and Integrase/recombinase, N-terminal: PCANC_26024 (Uncharacterized protein); PCANC_28466 (Uncharacterized protein); PCANC_27523 (Uncharacterized protein); PCANC_21537 (Uncharacterized protein); PCANC_19702 (Uncharacterized protein); PCANC_16414 (Uncharacterized protein); PCANC_19621 (Uncharacterized protein); PCANC_19622 (Uncharacterized protein); PCANC_17677 (Uncharacterized protein); PCANC_11543 (Uncharacterized protein); PCANC_03014 (Uncharacterized protein); PCANC_03110 (Uncharacterized protein)
Mixed, incl. Cell-cell adhesion via plasma-membrane adhesion molecules, and Integrase-like, catalytic domain superfamily: PCANC_26024 (Uncharacterized protein); PCANC_16414 (Uncharacterized protein); PCANC_19621 (Uncharacterized protein); PCANC_19622 (Uncharacterized protein); PCANC_03110 (Uncharacterized protein)
RlpA-like domain superfamily, and DNA breaking-rejoining enzyme, catalytic core: PCANC_17536 (Uncharacterized protein); PCANC_27764 (Uncharacterized protein); PCANC_27273 (Uncharacterized protein); PCANC_19916 (Uncharacterized protein); PCANC_00702 (Uncharacterized protein)
Harbinger transposase-derived nuclease domain, and Positive regulation of response to stimulus: PCANC_18783 (Uncharacterized protein); PCANC_25830 (Uncharacterized protein); PCANC_26285 (DDE Tnp4 domain-containing protein); PCANC_07761 (DDE Tnp4 domain-containing protein); PCANC_16005 (Uncharacterized protein); PCANC_02760 (Uncharacterized protein)
Integrase-like, catalytic domain superfamily, and Four-way junction helicase activity: PCANC_20024 (Uncharacterized protein); PCANC_18026 (Uncharacterized protein); PCANC_15428 (Uncharacterized protein); PCANC_08957 (Uncharacterized protein); PCANC_07460 (Uncharacterized protein); PCANC_28641 (Uncharacterized protein); PCANC_26704 (Uncharacterized protein); PCANC_24598 (Uncharacterized protein); PCANC_07730 (Uncharacterized protein); PCANC_03721 (Uncharacterized protein)
Integrase-like, catalytic domain superfamily, and Lysine degradation: PCANC_08957 (Uncharacterized protein); PCANC_28641 (Uncharacterized protein); PCANC_26704 (Uncharacterized protein); PCANC_24598 (Uncharacterized protein); PCANC_03721 (Uncharacterized protein)
Mixed, incl. SAGA-type complex, and Putative ER transporter, 6TM, N-terminal: PCANC_19612 (Uncharacterized protein); PCANC_25122 (FAT domain-containing protein); PCANC_25747 (FAT domain-containing protein); PCANC_26376 (Uncharacterized protein); SUS1 (Transcription and mRNA export factor SUS1); PCANC_21364 (Ubiquitin carboxyl-terminal hydrolase); PCANC_27544 (Uncharacterized protein); PCANC_07109 (Uncharacterized protein); PCANC_16867 (Uncharacterized protein); PCANC_17832 (Uncharacterized protein); PCANC_17833 (ArAE_2_N domain-containing protein); PCANC_10596 (Uncharacterized protein); PCANC_13910 (USP domain-containing protein); PCANC_14631 (Mediator of RNA polymerase II transcription subunit 13); PCANC_12677 (SAGA-associated factor 11); PCANC_11812 (Uncharacterized protein); PCANC_11831 (WD_REPEATS_REGION domain-containing protein); PCANC_06337 (ArAE_2 domain-containing protein); PCANC_03210 (ArAE_2_N domain-containing protein); PCANC_01005 (USP domain-containing protein); PCANC_28190 (Uncharacterized protein); PCANC_00501 (Bromo domain-containing protein); PCANC_23988 (TFIID_20kDa domain-containing protein); PCANC_18591 (FAT domain-containing protein); PCANC_19726 (Uncharacterized protein); PCANC_23472 (Uncharacterized protein); PCANC_21100 (Uncharacterized protein); PCANC_18701 (SCA7 domain-containing protein); PCANC_16203 (Uncharacterized protein); PCANC_05242 (Uncharacterized protein); PCANC_13493 (Uncharacterized protein); PCANC_06779 (Uncharacterized protein); PCANC_06820 (Uncharacterized protein); PCANC_13221 (Mediator of RNA polymerase II transcription subunit 13); PCANC_10526 (Uncharacterized protein); PCANC_09960 (Ubiquitin carboxyl-terminal hydrolase); PCANC_10087 (ArAE_2_N domain-containing protein); PCANC_10086 (Uncharacterized protein); PCANC_05873 (Velvet domain-containing protein); PCANC_23313 (Uncharacterized protein); PCANC_14293 (Uncharacterized protein); PCANC_14117 (Uncharacterized protein); PCANC_06404 (Uncharacterized protein); PCANC_02309 (FAT domain-containing protein); PCANC_04632 (SGF29 C-terminal domain-containing protein); PCANC_01606 (Uncharacterized protein); PCANC_02029 (Zn(2)-C6 fungal-type domain-containing protein); PCANC_01937 (SAGA-associated factor 11); PCANC_01885 (Uncharacterized protein); PCANC_01763 (Uncharacterized protein); PCANC_01126 (ArAE_2_N domain-containing protein); PCANC_01391 (Uncharacterized protein); PCANC_01409 (WD_REPEATS_REGION domain-containing protein); SUS1-2 (Transcription and mRNA export factor SUS1); PCANC_00810 (Uncharacterized protein); PCANC_00064 (ArAE_2 domain-containing protein)
Mixed, incl. SAGA-type complex, and Putative ER transporter, 6TM, N-terminal: PCANC_19612 (Uncharacterized protein); PCANC_25122 (FAT domain-containing protein); PCANC_25747 (FAT domain-containing protein); PCANC_26376 (Uncharacterized protein); SUS1 (Transcription and mRNA export factor SUS1); PCANC_21364 (Ubiquitin carboxyl-terminal hydrolase); PCANC_07109 (Uncharacterized protein); PCANC_16867 (Uncharacterized protein); PCANC_17832 (Uncharacterized protein); PCANC_17833 (ArAE_2_N domain-containing protein); PCANC_10596 (Uncharacterized protein); PCANC_13910 (USP domain-containing protein); PCANC_14631 (Mediator of RNA polymerase II transcription subunit 13); PCANC_12677 (SAGA-associated factor 11); PCANC_11831 (WD_REPEATS_REGION domain-containing protein); PCANC_06337 (ArAE_2 domain-containing protein); PCANC_03210 (ArAE_2_N domain-containing protein); PCANC_01005 (USP domain-containing protein); PCANC_28190 (Uncharacterized protein); PCANC_00501 (Bromo domain-containing protein); PCANC_23988 (TFIID_20kDa domain-containing protein); PCANC_18591 (FAT domain-containing protein); PCANC_19726 (Uncharacterized protein); PCANC_23472 (Uncharacterized protein); PCANC_21100 (Uncharacterized protein); PCANC_18701 (SCA7 domain-containing protein); PCANC_16203 (Uncharacterized protein); PCANC_05242 (Uncharacterized protein); PCANC_13493 (Uncharacterized protein); PCANC_06779 (Uncharacterized protein); PCANC_13221 (Mediator of RNA polymerase II transcription subunit 13); PCANC_10526 (Uncharacterized protein); PCANC_09960 (Ubiquitin carboxyl-terminal hydrolase); PCANC_10087 (ArAE_2_N domain-containing protein); PCANC_10086 (Uncharacterized protein); PCANC_05873 (Velvet domain-containing protein); PCANC_23313 (Uncharacterized protein); PCANC_14117 (Uncharacterized protein); PCANC_06404 (Uncharacterized protein); PCANC_02309 (FAT domain-containing protein); PCANC_04632 (SGF29 C-terminal domain-containing protein); PCANC_01606 (Uncharacterized protein); PCANC_02029 (Zn(2)-C6 fungal-type domain-containing protein); PCANC_01937 (SAGA-associated factor 11); PCANC_01885 (Uncharacterized protein); PCANC_01763 (Uncharacterized protein); PCANC_01126 (ArAE_2_N domain-containing protein); PCANC_01409 (WD_REPEATS_REGION domain-containing protein); SUS1-2 (Transcription and mRNA export factor SUS1); PCANC_00810 (Uncharacterized protein); PCANC_00064 (ArAE_2 domain-containing protein)
SAGA-type complex, and Mediator complex subunit Med13, C-terminal: PCANC_19612 (Uncharacterized protein); PCANC_25122 (FAT domain-containing protein); PCANC_25747 (FAT domain-containing protein); PCANC_26376 (Uncharacterized protein); SUS1 (Transcription and mRNA export factor SUS1); PCANC_21364 (Ubiquitin carboxyl-terminal hydrolase); PCANC_07109 (Uncharacterized protein); PCANC_16867 (Uncharacterized protein); PCANC_17832 (Uncharacterized protein); PCANC_17833 (ArAE_2_N domain-containing protein); PCANC_10596 (Uncharacterized protein); PCANC_13910 (USP domain-containing protein); PCANC_14631 (Mediator of RNA polymerase II transcription subunit 13); PCANC_12677 (SAGA-associated factor 11); PCANC_11831 (WD_REPEATS_REGION domain-containing protein); PCANC_06337 (ArAE_2 domain-containing protein); PCANC_03210 (ArAE_2_N domain-containing protein); PCANC_01005 (USP domain-containing protein); PCANC_00501 (Bromo domain-containing protein); PCANC_23988 (TFIID_20kDa domain-containing protein); PCANC_18591 (FAT domain-containing protein); PCANC_19726 (Uncharacterized protein); PCANC_23472 (Uncharacterized protein); PCANC_21100 (Uncharacterized protein); PCANC_18701 (SCA7 domain-containing protein); PCANC_16203 (Uncharacterized protein); PCANC_05242 (Uncharacterized protein); PCANC_06779 (Uncharacterized protein); PCANC_13221 (Mediator of RNA polymerase II transcription subunit 13); PCANC_10526 (Uncharacterized protein); PCANC_09960 (Ubiquitin carboxyl-terminal hydrolase); PCANC_10086 (Uncharacterized protein); PCANC_05873 (Velvet domain-containing protein); PCANC_23313 (Uncharacterized protein); PCANC_14117 (Uncharacterized protein); PCANC_06404 (Uncharacterized protein); PCANC_02309 (FAT domain-containing protein); PCANC_04632 (SGF29 C-terminal domain-containing protein); PCANC_01606 (Uncharacterized protein); PCANC_02029 (Zn(2)-C6 fungal-type domain-containing protein); PCANC_01937 (SAGA-associated factor 11); PCANC_01763 (Uncharacterized protein); PCANC_01409 (WD_REPEATS_REGION domain-containing protein); SUS1-2 (Transcription and mRNA export factor SUS1); PCANC_00810 (Uncharacterized protein)
SAGA-type complex, and Mediator complex subunit Med13, C-terminal: PCANC_19612 (Uncharacterized protein); PCANC_25122 (FAT domain-containing protein); PCANC_25747 (FAT domain-containing protein); PCANC_26376 (Uncharacterized protein); SUS1 (Transcription and mRNA export factor SUS1); PCANC_21364 (Ubiquitin carboxyl-terminal hydrolase); PCANC_07109 (Uncharacterized protein); PCANC_16867 (Uncharacterized protein); PCANC_17833 (ArAE_2_N domain-containing protein); PCANC_10596 (Uncharacterized protein); PCANC_13910 (USP domain-containing protein); PCANC_14631 (Mediator of RNA polymerase II transcription subunit 13); PCANC_12677 (SAGA-associated factor 11); PCANC_11831 (WD_REPEATS_REGION domain-containing protein); PCANC_01005 (USP domain-containing protein); PCANC_00501 (Bromo domain-containing protein); PCANC_23988 (TFIID_20kDa domain-containing protein); PCANC_18591 (FAT domain-containing protein); PCANC_19726 (Uncharacterized protein); PCANC_23472 (Uncharacterized protein); PCANC_18701 (SCA7 domain-containing protein); PCANC_16203 (Uncharacterized protein); PCANC_05242 (Uncharacterized protein); PCANC_06779 (Uncharacterized protein); PCANC_13221 (Mediator of RNA polymerase II transcription subunit 13); PCANC_10526 (Uncharacterized protein); PCANC_09960 (Ubiquitin carboxyl-terminal hydrolase); PCANC_10086 (Uncharacterized protein); PCANC_23313 (Uncharacterized protein); PCANC_14117 (Uncharacterized protein); PCANC_06404 (Uncharacterized protein); PCANC_02309 (FAT domain-containing protein); PCANC_04632 (SGF29 C-terminal domain-containing protein); PCANC_01606 (Uncharacterized protein); PCANC_02029 (Zn(2)-C6 fungal-type domain-containing protein); PCANC_01937 (SAGA-associated factor 11); PCANC_01763 (Uncharacterized protein); PCANC_01409 (WD_REPEATS_REGION domain-containing protein); SUS1-2 (Transcription and mRNA export factor SUS1); PCANC_00810 (Uncharacterized protein)
SAGA-type complex, and Mediator complex subunit Med13, C-terminal: PCANC_19612 (Uncharacterized protein); PCANC_25122 (FAT domain-containing protein); PCANC_25747 (FAT domain-containing protein); PCANC_26376 (Uncharacterized protein); SUS1 (Transcription and mRNA export factor SUS1); PCANC_21364 (Ubiquitin carboxyl-terminal hydrolase); PCANC_07109 (Uncharacterized protein); PCANC_16867 (Uncharacterized protein); PCANC_13910 (USP domain-containing protein); PCANC_14631 (Mediator of RNA polymerase II transcription subunit 13); PCANC_12677 (SAGA-associated factor 11); PCANC_11831 (WD_REPEATS_REGION domain-containing protein); PCANC_01005 (USP domain-containing protein); PCANC_00501 (Bromo domain-containing protein); PCANC_23988 (TFIID_20kDa domain-containing protein); PCANC_18591 (FAT domain-containing protein); PCANC_23472 (Uncharacterized protein); PCANC_18701 (SCA7 domain-containing protein); PCANC_16203 (Uncharacterized protein); PCANC_05242 (Uncharacterized protein); PCANC_06779 (Uncharacterized protein); PCANC_13221 (Mediator of RNA polymerase II transcription subunit 13); PCANC_10526 (Uncharacterized protein); PCANC_09960 (Ubiquitin carboxyl-terminal hydrolase); PCANC_23313 (Uncharacterized protein); PCANC_14117 (Uncharacterized protein); PCANC_02309 (FAT domain-containing protein); PCANC_04632 (SGF29 C-terminal domain-containing protein); PCANC_01606 (Uncharacterized protein); PCANC_02029 (Zn(2)-C6 fungal-type domain-containing protein); PCANC_01937 (SAGA-associated factor 11); PCANC_01763 (Uncharacterized protein); PCANC_01409 (WD_REPEATS_REGION domain-containing protein); SUS1-2 (Transcription and mRNA export factor SUS1); PCANC_00810 (Uncharacterized protein)
Mixed, incl. Nucleosome, and SET (Su(var)3-9, Enhancer-of-zeste, Trithorax) domain: PCANC_02038 (Histone H2A); PCANC_27199 (Histone H2B); PCANC_27609 (WD_REPEATS_REGION domain-containing protein); PCANC_25674 (Uncharacterized protein); PCANC_19906 (Uncharacterized protein); PCANC_19944 (Uncharacterized protein); PCANC_22224 (Histone-lysine N-methyltransferase, H3 lysine-79 specific); PCANC_15661 (Histone-lysine N-methyltransferase, H3 lysine-79 specific); PCANC_22085 (Uncharacterized protein); PCANC_13963 (JmjC domain-containing protein); PCANC_21150 (Uncharacterized protein); PCANC_11418 (Uncharacterized protein); PCANC_05853 (Uncharacterized protein); PCANC_07218 (Histone H3); PCANC_00884 (Histone H2B); PCANC_13757 (Histone H3); PCANC_04727 (Histone H4); PCANC_07458 (Uncharacterized protein); PCANC_04972 (Histone domain-containing protein); PCANC_12233 (Histone H3); PCANC_05721 (Uncharacterized protein); PCANC_26241 (Uncharacterized protein); PCANC_27234 (Amino_oxidase domain-containing protein); PCANC_26756 (Histone H3); PCANC_23793 (Uncharacterized protein); PCANC_25842 (Uncharacterized protein); PCANC_23402 (WD_REPEATS_REGION domain-containing protein); PCANC_21776 (Uncharacterized protein); PCANC_21012 (WAC domain-containing protein); PCANC_19559 (SET domain-containing protein); PCANC_05100 (Amino_oxidase domain-containing protein); PCANC_26196 (Integrase catalytic domain-containing protein); PCANC_21906 (Uncharacterized protein); PCANC_16074 (Uncharacterized protein); PCANC_06493 (Chromo domain-containing protein); PCANC_08002 (Uncharacterized protein); PCANC_06794 (Uncharacterized protein); PCANC_10142 (Uncharacterized protein); PCANC_06604 (Uncharacterized protein); PCANC_07746 (WD_REPEATS_REGION domain-containing protein); PCANC_08148 (Uncharacterized protein); PCANC_08166 (Hist_deacetyl domain-containing protein); PCANC_10279 (Uncharacterized protein); PCANC_15994 (Uncharacterized protein); PCANC_07471 (Uncharacterized protein); PCANC_06129 (Uncharacterized protein); PCANC_02075 (Histone H2B); PCANC_03503 (Histone domain-containing protein); PCANC_03502 (CENP-T_C domain-containing protein); PCANC_02249 (SET domain-containing protein); PCANC_04666 (Glucanase); PCANC_02822 (Uncharacterized protein); PCANC_01178 (Histone H3); PCANC_00745 (JmjC domain-containing protein); PCANC_00383 (Uncharacterized protein)
